Iron-sulfur cluster biosynthesis in Erysiphe pulchra

Class: Cofactor biosynthesis. Proteins placed by automatic annotation (unreviewed entries).

Other members. Genes: EPUL_001827 (A0A2S4PSW0)
